Pathway: Bacterial secretion system - Kluyvera genomosp. 3
KEGG pathway kgn03070
Organism: Kluyvera genomosp. 3 (Prokaryotes > Bacteria > Enterobacteria > Kluyvera)
The steps and any description are KEGG's general ones. This genome's genes are matched to them by orthology.
Only part of this genome's gene assignments is listed here.
Class: Environmental Information Processing > Membrane transport

Genes:
- secA (GY169_19515): (GenBank) preprotein translocase subunit SecA [K03070; EC 7.4.2.8]
- secB (GY169_01235): preprotein translocase subunit SecB [K03071]
- secE (GY169_22280): preprotein translocase subunit SecE [K03073]
- secF (GY169_18155): preprotein translocase subunit SecF [K03074]
- secG (GY169_03095): preprotein translocase subunit SecG [K03075]
- secY (GY169_02545): preprotein translocase subunit SecY [K03076]
- ffh (GY169_05610): (GenBank) signal recognition particle protein [K03106; EC 3.6.5.4]
- ftsY (GY169_01870): fused signal recognition particle receptor [K03110]
- tatA (GY169_22385): sec-independent protein translocase protein TatA [K03116]
- tatB (GY169_22380): sec-independent protein translocase protein TatB [K03117]
- tatC (GY169_22375): sec-independent protein translocase protein TatC [K03118]
- yajC (GY169_18165): preprotein translocase subunit YajC [K03210]
- yidC (GY169_00235): YidC/Oxa1 family membrane protein insertase [K03217]
- tatA (GY169_14765): sec-independent protein translocase protein TatE [K03425]
- tatE (GY169_17095): sec-independent protein translocase protein TatE [K03425]
- vgrG (GY169_06805): type VI secretion system secreted protein VgrG [K11904]
- tssJ (GY169_06865): type VI secretion system protein VasD [K11906]
- tssH (GY169_06800): type VI secretion system protein VasG [K11907]
- tolC (GY169_03650): outer membrane protein [K12340]
- secM (GY169_19520): secretion monitor [K13301]
